Organism: Homo sapiens
Evidence: text mining, prediction, high-throughput screens or automatic expansion of pathway diagrams; not curated as such by hand

Text-mined or predicted regulation:
1. Transcription factors without a cited paper, each regulates transcription of [this gene product]: CTCF, E2F4, EGR1, ETS1, HNF4A, TFAP2C [PAZAR, DoRothEA confidence D]

Target: C1orf54
Identifier: Q8WWF1
Protein name: Uncharacterized protein C1orf54